1-deoxy-D-xylulose 5-phosphate biosynthesis in Cognatishimia activa

Class: Metabolic intermediate biosynthesis. Proteins placed by automatic annotation (unreviewed entries).

Sub-pathway: 1-deoxy-D-xylulose 5-phosphate from D-glyceraldehyde 3-phosphate and pyruvate
Step 1 of 1: 1-deoxy-D-xylulose-5-phosphate synthase (EC 2.2.1.7). Genes: dxs (TA5114_00277, A0A0P1J2S0)
  D-glyceraldehyde 3-phosphate + pyruvate + H(+) = 1-deoxy-D-xylulose 5-phosphate + CO2 [RHEA:12605]
